Organism: Zymoseptoria tritici IPO323. Proteins placed by automatic annotation (unreviewed entries).

Sub-pathway: acetoacetate and fumarate from L-phenylalanine
Step 6 of 6: fumarylacetoacetase (EC 3.7.1.2). Genes: MYCGRDRAFT_98885 (F9X1J3), MYCGRDRAFT_44213 (F9XE24)
  4-fumarylacetoacetate + H2O = acetoacetate + fumarate + H(+) [RHEA:10244]

Not placed at a step:
Other members. Genes: MYCGRDRAFT_67509 (F9X1J2), MYCGRDRAFT_72272 (F9XAX1)

Pathway: L-phenylalanine degradation (amino-acid degradation) in Zymoseptoria tritici IPO323.
